Murein Recycling in Clostridium josui JCM 17888
Subsystem of EMBL GEMs Clostridium josui JCM 17888, a genome-scale metabolic model of Clostridium josui JCM 17888. It holds 19 reactions and 9 genes.
The model file names no subsystems; reactions are grouped by the subsystem or pathway that their identifiers have in BiGG, VMH, KEGG or MetaCyc, so a group may be only a fragment of its pathway.

reaction | equation | compartment | EC | gene rule | PMID
MDDEP4pp: Murein D,D-endopeptidase (murein4px4px4p) (periplasm) | H2O + Three disacharide linked murein units (tetrapeptide crosslinked tetrapeptide (A2pm->D-ala) & tetrapeptide corsslinked tetrapeptide (A2pm->D-ala)) (middle of chain) => Three disacharide linked murein units (tetrapeptide crosslinked tetrapeptide (A2pm->D-ala), one uncrosslinked tetrapaptide) (middle of chain) | periplasm | - | - | -
MLTGY4pp: Murein lytic transglycosylase (murein4px4p4p) (periplasm) | Three disacharide linked murein units (tetrapeptide crosslinked tetrapeptide (A2pm->D-ala), one uncrosslinked tetrapaptide) (middle of chain) => N-Acetyl-D-glucosamine(anhydrous)N-Acetylmuramyl-tetrapeptide + Two disacharide linked murein units, tetrapeptide corsslinked tetrapeptide (A2pm->D-ala) (middle of chain) | periplasm | - | WP_034847038.1 or WP_034847442.1 | -
AGM4PApp: N-Acetyl-D-glucosamine(anhydrous)N-Acetylmuramyl-tetrapeptide amidase (periplasm) | N-Acetyl-D-glucosamine(anhydrous)N-Acetylmuramyl-tetrapeptide + H2O => L-alanine-D-glutamate-meso-2,6-diaminoheptanedioate-D-alanine + N-Acetyl-D-glucosamine(anhydrous)N-Acetylmuramic acid | periplasm | - | WP_024831533.1 | -
4PCPpp: Tetrapeptide L,D-carboxypeptidase (periplasm) | L-alanine-D-glutamate-meso-2,6-diaminoheptanedioate-D-alanine + H2O => L-alanine-D-glutamate-meso-2,6-diaminoheptanedioate + D-Alanine | periplasm | - | - | -
MDDEP1pp: Murein D,D-endopeptidase (murein4px4p) (periplasm) | H2O + Two disacharide linked murein units, tetrapeptide corsslinked tetrapeptide (A2pm->D-ala) (middle of chain) => Two linked disacharide tetrapeptide murein units (uncrosslinked, middle of chain) | periplasm | - | - | -
MLTGY1pp: Murein lytic transglycosylase (murein4p4p) (periplasm) | Two linked disacharide tetrapeptide murein units (uncrosslinked, middle of chain) => 2 N-Acetyl-D-glucosamine(anhydrous)N-Acetylmuramyl-tetrapeptide | periplasm | - | WP_034847038.1 or WP_034847442.1 | -
MLDEP1pp: Murein L,D-endopeptidase (murein3px3p) (periplasm) | H2O + Two disacharide linked murein units, tripeptide crosslinked tripeptide (A2pm->A2pm) (middle of chain) => Two linked disacharide tripeptide murein units (uncrosslinked, middle of chain) | periplasm | - | WP_024832254.1 or WP_024832285.1 or WP_024834357.1 or WP_024834554.1 | -
MLTGY3pp: Murein lytic transglycosylase (murein3p3p) (periplasm) | Two linked disacharide tripeptide murein units (uncrosslinked, middle of chain) => 2 N-Acetyl-D-glucosamine(anhydrous)N-Acetylmuramyl-tripeptide | periplasm | - | WP_034847038.1 or WP_034847442.1 | -
AGM3PApp: N-Acetyl-D-glucosamine(anhydrous)N-Acetylmuramyl-tripeptide amidase (periplasm) | N-Acetyl-D-glucosamine(anhydrous)N-Acetylmuramyl-tripeptide + H2O => L-alanine-D-glutamate-meso-2,6-diaminoheptanedioate + N-Acetyl-D-glucosamine(anhydrous)N-Acetylmuramic acid | periplasm | - | WP_024831533.1 | -
AGM3Pt2pp: GlcNAc-anhMurNAc tripeptide transport in via proton symport (periplasm) | N-Acetyl-D-glucosamine(anhydrous)N-Acetylmuramyl-tripeptide [periplasm] + H+ [periplasm] => N-Acetyl-D-glucosamine(anhydrous)N-Acetylmuramyl-tripeptide [cytosol] + H+ [cytosol] | several | - | - | -
AGM3PA: N-Acetyl-D-glucosamine(anhydrous)N-Acetylmuramyl-tripeptide amidase | N-Acetyl-D-glucosamine(anhydrous)N-Acetylmuramyl-tripeptide + H2O => L-alanine-D-glutamate-meso-2,6-diaminoheptanedioate + N-Acetyl-D-glucosamine(anhydrous)N-Acetylmuramic acid | cytosol | - | WP_024831533.1 | -
LADGMDH: L-alanyl-gamma-D-glutamyl-meso-diaminopimelate hydrolase | L-alanine-D-glutamate-meso-2,6-diaminoheptanedioate + H2O => Meso-2,6-Diaminoheptanedioate + L-alanine-D-glutamate | cytosol | - | - | -
ALAGLUE: L-alanyl-gamma-glutamate epimerase | L-alanine-D-glutamate <=> L-alanine-L-glutamate | cytosol | 5.1.1.20 | - | -
LALGP: L-alanyl-gamma-L-glutamate peptidase | L-alanine-L-glutamate + H2O => L-Alanine + L-Glutamate | cytosol | 3.4.13.18 | WP_024831995.1 | -
AGMH: N-Acetyl-D-glucosamine(anhydrous)N-Acetylmuramyl beta -1,4-N-acetylglucosaminidase | N-Acetyl-D-glucosamine(anhydrous)N-Acetylmuramic acid + H2O => N-Acetyl-D-glucosamine + 1,6-anhydrous-N-Acetylmuramate | cytosol | - | WP_081741804.1 | -
ACGAMK: N-acetylglucosamine kinase | N-Acetyl-D-glucosamine + ATP => N-Acetyl-D-glucosamine 6-phosphate + ADP + H+ | cytosol | 2.7.1.59 | - | -
ANHMK: 1,6-anhydrous-N-Acetylmuramate kinase | 1,6-anhydrous-N-Acetylmuramate + ATP + H2O => N-acetylmuramate 6-phosphate + ADP + H+ | cytosol | - | - | -
MLDEP2pp: Murein L,D-endopeptidase (murein5px3p) (periplasm) | H2O + Two disacharide linked murein units, pentapeptide corsslinked tripeptide (A2pm->A2pm) (middle of chain) => Two linked disacharide pentapeptide and tripeptide murein units (uncrosslinked, middle of chain) | periplasm | - | WP_024832254.1 or WP_024832285.1 or WP_024834357.1 or WP_024834554.1 | -
MLTGY2pp: Murein lytic transglycosylase (murein4p3p) (periplasm) | Two linked disacharide tetrapeptide and tripeptide murein units (uncrosslinked, middle of chain) => N-Acetyl-D-glucosamine(anhydrous)N-Acetylmuramyl-tripeptide + N-Acetyl-D-glucosamine(anhydrous)N-Acetylmuramyl-tetrapeptide | periplasm | - | WP_034847038.1 or WP_034847442.1 | -